Organism: Oryza sativa ssp. japonica
Source: MapMan bin assignment (PLAZA 5.0)

Genes assigned to this bin (1):
- LOC4329007 (probable tocopherol cyclase, chloroplastic)

MapMan bin: Redox homeostasis > tocopherol biosynthesis > tocopherol cyclase (VTE1/TC)
Identifier: 10.6.5
Parent bin: Redox homeostasis > tocopherol biosynthesis
